Pyrimidine degradation in Streptococcus pneumoniae TIGR4 ATCC BAA-334

Genome GCF_000006885.1 (Bacilli); 7 of 7 orthologous groups present.

- SsuD, Pyrimidine monooxygenase RutA (COG2141; EC 1.14.99.46): SP_RS01310 (WP_000229772.1, 349 aa)
  (1) uracil + FMNH2 + NADH + O2 = (Z)-3-ureidoacrylate + FMN + NAD(+) + H2O + H(+). (2) thymine + FMNH2 + NADH + O2 = (Z)-2-methylureidoacrylate + FMN + NAD(+) + H2O + H(+)
- PncA, Ureidoacrylate amidohydrolase (COG1335; EC 3.5.1.110): SP_RS07805 (WP_000158721.1, 191 aa), SP_RS08635 (WP_000844707.1, 166 aa)
  (1) (Z)-3-ureidoacrylate + H2O + H(+) = (Z)-3-aminoacrylate + NH4(+) + CO2. (2) (Z)-2-methylureidoacrylate + H2O + H(+) = (Z)-2-methylaminoacrylate + NH4(+) + CO2
- RidA, Enamine deaminase RidA (COG0251; EC 3.5.99.10): SP_RS07725 (WP_001140412.1, 126 aa)
  (1) 2-iminobutanoate + H2O = 2-oxobutanoate + NH4(+). (2) 2-iminopropanoate + H2O = pyruvate + NH4(+)
- NfnB, Malonic semialdehyde reductase (COG0778; EC 1.1.1.298): SP_RS03050 (WP_000670146.1, 201 aa), SP_RS08455 (WP_000140849.1, 237 aa)
  3-hydroxypropanoate + NADP(+) = 3-oxopropanoate + NADPH + H(+)
- YdfG, 3-hydroxy acid dehydrogenase (COG4221; 1.1.1.298;EC 1.1.1.381): SP_RS09600 (WP_001107746.1, 253 aa)
  3-hydroxypropanoate + NADP(+) = 3-oxopropanoate + NADPH + H(+); L-allo-threonine + NADP(+) = aminoacetone + CO2 + NADPH
- RutF, NADH-flavin reductase (COG1853; EC 1.5.1.42): SP_RS02775 (WP_000580663.1, 149 aa)
  FMNH2 + NAD(+) = FMN + NADH + 2 H(+)
- UraA, Xanthine/uracil permease (COG2233): SP_RS06305 (WP_001813450.1, 427 aa), SP_RS09170 (WP_001194489.1, 420 aa)
